Organism: Paraburkholderia susongensis. Proteins placed by automatic annotation (unreviewed entries).

Member: UDP-glucose 4-epimerase (EC 5.1.3.2). Genes: SAMN06265784_104319 (A0A1X7KTV9)
  UDP-alpha-D-glucose = UDP-alpha-D-galactose [RHEA:22168]

Pathway: galactose metabolism (carbohydrate metabolism) in Paraburkholderia susongensis.
